A KEGG organism pathway
Organism: Terrisporobacter vanillatitrophus (Prokaryotes > Bacteria > Clostridia > Terrisporobacter)
The steps and any description are KEGG's general ones. This genome's genes are matched to them by orthology.
Only part of this genome's gene assignments is listed here.

Genes:
- ligA (TVTCOM_03460): DNA ligase (NAD+) [K01972; EC 6.5.1.2]
- dnaC (TVTCOM_39020): replicative DNA helicase [K02314; EC 5.6.2.3]
- dnaG_2 (TVTCOM_24980): DNA primase [K02316; EC 2.7.7.101]
- polA (TVTCOM_32480): DNA polymerase I [K02335; EC 2.7.7.7]
- dnaE (TVTCOM_03130): DNA polymerase III subunit alpha [K02337; EC 2.7.7.7]
- dnaN (TVTCOM_00020): DNA polymerase III subunit beta [K02338; EC 2.7.7.7]
- dinG_1 (TVTCOM_11730): DNA polymerase III subunit epsilon [K02342; EC 2.7.7.7]
- polC_1 (TVTCOM_12160): DNA polymerase III subunit epsilon [K02342; EC 2.7.7.7]
- dnaX (TVTCOM_00330): DNA polymerase III subunit gamma/tau [K02343; EC 2.7.7.7]
- TVTCOM_39080: Single-stranded DNA-binding protein [K03111]
- rnhB (TVTCOM_27970): ribonuclease HII [K03470; EC 3.1.26.4]

The pathway described above: DNA replication - Terrisporobacter vanillatitrophus
KEGG pathway tvt03030
Class: Genetic Information Processing > Replication and repair
